Photosynthesis > photorespiration > glycerate kinase
Selaginella moellendorffii, MapMan bin assignment (PLAZA 5.0)

Identifier: 1.3.7
Parent bin: Photosynthesis > photorespiration

Genes assigned to this bin (1):
- SMO147G0425
